Vesicle trafficking > multi-pathway trafficking regulation > clathrin coated vesicle (CCV) machinery > TPLATE cargo co-adaptor complex > component TML
Spirodela polyrhiza, MapMan bin assignment (MapMan store resource 545)

Identifier: 22.5.1.7.2
Parent bin: Vesicle trafficking > multi-pathway trafficking regulation > clathrin coated vesicle (CCV) machinery > TPLATE cargo co-adaptor complex

Genes assigned to this bin (1):
- spipo4g0102800
